Naphthalene degradation - Glaciimonas sp. PAMC28666
KEGG pathway glc00626
Organism: Glaciimonas sp. PAMC28666 (Prokaryotes > Bacteria > Betaproteobacteria > Glaciimonas)
Projected from a reference pathway through KEGG orthologs, so not all of it need apply to this organism.
Class: Metabolism > Xenobiotics biodegradation and metabolism

Reactions
- 1-Hydroxymethylnaphthalene => 1-Naphthaldehyde. 1-Hydroxymethylnaphthalene + NAD+ <=> 1-Naphthaldehyde + NADH + H+ (R06917, EC 1.1.1.1). Catalysed by S-(hydroxymethyl)glutathione dehydrogenase / alcohol dehydrogenase: JQN73_10425.
- (2-Naphthyl)methanol => 2-Naphthaldehyde. (2-Naphthyl)methanol + NAD+ <=> 2-Naphthaldehyde + NADH + H+ (R06927, EC 1.1.1.1). Catalysed by S-(hydroxymethyl)glutathione dehydrogenase / alcohol dehydrogenase: JQN73_10425.
